EMBL GEMs Deinococcus radiodurans R1: Amino acids and related molecules
Organism: Deinococcus radiodurans R1
13 reactions and 9 genes.
The model file names no subsystems; reactions are grouped by the subsystem or pathway that their identifiers have in BiGG, VMH, KEGG or MetaCyc, so a group may be only a fragment of its pathway.

1. Arginase, EC 3.5.3.1
   L-Arginine + H2O -> Urea + L Ornithine  (cytosol)
   Genes: NP_294374.1

2. Ornithine carbamoyltransferase, EC 2.1.3.3
   Carbamoyl phosphate + L Ornithine <-> L-Citrulline + H+ + Phosphate  (cytosol)
   Genes: NP_293806.1

3. Ornithine transacetylase, EC 2.3.1.35
   N2-Acetyl-L-ornithine + L-Glutamate <-> N-Acetyl-L-glutamate + L Ornithine  (cytosol)
   Genes: NP_295427.1

4. D alanyl aminopeptidase, EC 3.4.13.22
   D-Alanyl-D-alanine + H2O -> 2 D-Alanine  (extracellular space)
   Genes: NP_295566.1

5. Dihydroxy acid dehydratase  2 3 dihydroxy 3 methylpentanoate
   (R)-2,3-Dihydroxy-3-methylpentanoate -> H2O + R 2 Oxo 3 methylpentanoate  (cytosol)

6. Isoleucine dehydrogenase, EC 1.4.1.20, 1.4.1.9
   H2O + L-Isoleucine + NAD+ <-> H+ + NADH + Ammonium + R 2 Oxo 3 methylpentanoate  (cytosol)
   Genes: NP_293882.1

7. Imidazolonepropionase, EC 3.5.2, 3.5.2.7
   H2O + 4-Imidazolone-5-propanoate -> N-Formimidoyl-L-glutamate  (cytosol)
   Genes: NP_285472.1

8. Formimidoylglutamase, EC 3.5.3.8
   H2O + N-Formimidoyl-L-glutamate -> L-Glutamate + Formamide  (cytosol)

9. Histidinol phosphate transaminase, EC 2.6.1.9
   L-Glutamate + 3-(Imidazol-4-yl)-2-oxopropyl phosphate -> 2-Oxoglutarate + H+ + L-Histidinol phosphate  (cytosol)
   Genes: NP_294149.1

10. Methylmalonate semialdehyde dehydrogenase  acylating
   CoA + NAD+ + S Methylmalonate semialdehyde -> CO2 + NADH + Propanoyl-CoA  (cytosol)

11. Phosphoribosyl AMP cyclohydrolase, EC 3.5.4.19
   H+ + H2O + 1-(5-Phosphoribosyl)-AMP -> 1-(5-Phosphoribosyl)-5-[(5-phosphoribosylamino)methylideneamino]imidazole-4-carboxamide  (cytosol)
   Genes: NP_294456.1

12. L methionine S oxide reductase  trdrd, EC 1.8.4.13, 1.8.4.14
   Reduced thioredoxin + L Methionine S oxide -> H2O + L-Methionine + Oxidized thioredoxin  (cytosol)
   Genes: NP_295572.1

13. L methionine S oxide reductase  H2O2
   Hydrogen peroxide + L-Methionine -> H2O + L Methionine S oxide  (cytosol)
   Genes: NP_295572.1

Genes: NP_294374.1, NP_295566.1, NP_294149.1, NP_293882.1, NP_285472.1, NP_295572.1, NP_293806.1, NP_295427.1, NP_294456.1